NAD(+) biosynthesis in Eubacterium ventriosum

Class: Cofactor biosynthesis. Proteins placed by automatic annotation (unreviewed entries).

Sub-pathway: iminoaspartate from L-aspartate (oxidase route)
Step 1 of 1: L-aspartate oxidase (EC 1.4.3.16). Genes: DW944_00995 (A0A414R8C3)
  L-aspartate + O2 = iminosuccinate + H2O2 [RHEA:25876]

Sub-pathway: quinolinate from iminoaspartate
Step 1 of 1: quinolinate synthase (EC 2.5.1.72). Genes: DW944_11400 (A0A413R526)
  iminosuccinate + dihydroxyacetone phosphate = quinolinate + phosphate + 2 H2O + H(+) [RHEA:25888]

Sub-pathway: nicotinate D-ribonucleotide from quinolinate
Step 1 of 1: nicotinate-nucleotide diphosphorylase (carboxylating) (EC 2.4.2.19). Genes: nadC (DW944_00990, A0A413RD78)
  nicotinate beta-D-ribonucleotide + CO2 + diphosphate = quinolinate + 5-phospho-alpha-D-ribose 1-diphosphate + 2 H(+) [RHEA:12733]

Sub-pathway: deamido-NAD(+) from nicotinate D-ribonucleotide
Step 1 of 1: nicotinate-nucleotide adenylyltransferase (EC 2.7.7.18); bis(5'-nucleosyl)-tetraphosphatase (symmetrical) (EC 3.6.1.41). Genes: nadD (DW944_05120, A0A413R9P7)
  nicotinate beta-D-ribonucleotide + ATP + H(+) = deamido-NAD(+) + diphosphate [RHEA:22860]
  P(1),P(4)-bis(5'-adenosyl) tetraphosphate + H2O = 2 ADP + 2 H(+) [RHEA:24252]

Sub-pathway: NAD(+) from deamido-NAD(+) (L-Gln route)
Step 1 of 1: NAD(+) synthase (glutamine-hydrolyzing) (EC 6.3.5.1). Genes: nadE (DW944_02875, A0A413RBX5)
  deamido-NAD(+) + L-glutamine + ATP + H2O = L-glutamate + AMP + diphosphate + NAD(+) + H(+) [RHEA:24384]
